UDP-N-acetyl-alpha-D-glucosamine biosynthesis in Alteromonas portus

Class: Nucleotide-sugar biosynthesis. Proteins placed by automatic annotation (unreviewed entries).

Sub-pathway: UDP-N-acetyl-alpha-D-glucosamine from N-acetyl-alpha-D-glucosamine 1-phosphate
Step 1 of 1: UDP-N-acetylglucosamine diphosphorylase (EC 2.7.7.23); glucosamine-1-phosphate N-acetyltransferase (EC 2.3.1.157). Genes: glmU (E5672_12870, A0A4U0Z9Q8)
  N-acetyl-alpha-D-glucosamine 1-phosphate + UTP + H(+) = UDP-N-acetyl-alpha-D-glucosamine + diphosphate [RHEA:13509]
  alpha-D-glucosamine 1-phosphate + acetyl-CoA = N-acetyl-alpha-D-glucosamine 1-phosphate + CoA + H(+) [RHEA:13725]
